Lipid IV(A) biosynthesis in Robiginitalea biformata HTCC2501

Class: Glycolipid biosynthesis. Proteins placed by automatic annotation (unreviewed entries).

Sub-pathway: lipid IV(A) from (3R)-3-hydroxytetradecanoyl-[acyl-carrier-protein] and UDP-N-acetyl-alpha-D-glucosamine
Step 2 of 6: UDP-3-O-acyl-N-acetylglucosamine deacetylase (EC 3.5.1.108); 3-hydroxyacyl-[acyl-carrier-protein] dehydratase (EC 4.2.1.59). Genes: lpxC (RB2501_15199, A4CLD7)
  a UDP-3-O-[(3R)-3-hydroxyacyl]-N-acetyl-alpha-D-glucosamine + H2O = a UDP-3-O-[(3R)-3-hydroxyacyl]-alpha-D-glucosamine + acetate [RHEA:67816]
  a (3R)-hydroxyacyl-[ACP] = a (2E)-enoyl-[ACP] + H2O [RHEA:13097]
Step 6 of 6: tetraacyldisaccharide 4'-kinase (EC 2.7.1.130). Genes: lpxK (RB2501_02440, A4CPC5)
  a lipid A disaccharide + ATP = a lipid IVA + ADP + H(+) [RHEA:67840]
